Methane metabolism - Defluviicoccus sp. SSA4
KEGG pathway dex00680
Organism: Defluviicoccus sp. SSA4 (Prokaryotes > Bacteria > Alphaproteobacteria > Defluviicoccus)
The steps and any description are KEGG's general ones. This genome's genes are matched to them by orthology.
Class: Metabolism > Energy metabolism

## Serine biosynthesis, glycerate-3P => serine (module M00020, partly present)
1. 3-Phospho-D-glycerate => 3-Phosphonooxypyruvate. 3-Phospho-D-glycerate + NAD+ <=> 3-Phosphonooxypyruvate + NADH + H+ (R01513, EC 1.1.1.95). Catalysed by D-3-phosphoglycerate dehydrogenase / 2-oxoglutarate reductase: serA (HWD60_07035), HWD60_11325.
2. 3-Phosphonooxypyruvate => O-Phospho-L-serine. O-Phospho-L-serine + 2-Oxoglutarate <=> 3-Phosphonooxypyruvate + L-Glutamate (R04173, EC 2.6.1.52). Catalysed by phosphoserine aminotransferase: HWD60_11320.
3. O-Phospho-L-serine => L-Serine. Reaction R00582. No gene is listed for this step.

## Formaldehyde assimilation, xylulose monophosphate pathway (module M00344, partly present)
1. Formaldehyde => Glycerone. Reaction R01440. No gene is listed for this step.
2. Glycerone => Glycerone phosphate. Reaction R01011. No gene is listed for this step.
3. Glycerone phosphate <=> D-Fructose 1,6-bisphosphate. D-Fructose 1,6-bisphosphate <=> Glycerone phosphate + D-Glyceraldehyde 3-phosphate (R01068, EC 4.1.2.13). Catalysed by fructose-bisphosphate aldolase, class II: fbaA (HWD60_20085); fructose-bisphosphate aldolase, class I: HWD60_11765.
4. D-Fructose 1,6-bisphosphate => D-Fructose 6-phosphate. D-Fructose 1,6-bisphosphate + H2O <=> D-Fructose 6-phosphate + Orthophosphate (R00762, EC 3.1.3.11). Catalysed by fructose-1,6-bisphosphatase I: HWD60_15645.

## Further reactions
- Glycine => L-Serine. 5,10-Methylenetetrahydrofolate + Glycine + H2O <=> Tetrahydrofolate + L-Serine (R00945, EC 2.1.2.1). Catalysed by glycine hydroxymethyltransferase: HWD60_14470.
- 2-Phospho-D-glycerate <=> Phosphoenolpyruvate. 2-Phospho-D-glycerate <=> Phosphoenolpyruvate + H2O (R00658, EC 4.2.1.11). Catalysed by enolase 1/2/3: eno (HWD60_06350), eno (HWD60_08160).
- Oxaloacetate => (S)-Malate. (S)-Malate + NAD+ <=> Oxaloacetate + NADH + H+ (R00342, EC 1.1.1.37). Catalysed by malate dehydrogenase: mdh (HWD60_13435).
- L-Malyl-CoA => Glyoxylate. L-Malyl-CoA <=> Acetyl-CoA + Glyoxylate (R00473, EC 4.1.3.24). Catalysed by malyl-CoA/(S)-citramalyl-CoA lyase: HWD60_03940.
- Acetyl phosphate <=> Acetyl-CoA. Acetyl-CoA + Orthophosphate <=> CoA + Acetyl phosphate (R00230, EC 2.3.1.8). Catalysed by phosphate acetyltransferase: HWD60_12485.
- Acetate <=> Acetyl-CoA. ATP + Acetate + CoA <=> AMP + Diphosphate + Acetyl-CoA (R00235, EC 6.2.1.1). Catalysed by acetyl-CoA synthetase: acsA (HWD60_04275), acs (HWD60_04350), HWD60_07835, HWD60_19745.
- (2R)-O-Phospho-3-sulfolactate => (2R)-3-Sulfolactate. (2R)-O-Phospho-3-sulfolactate + H2O <=> (2R)-3-Sulfolactate + Orthophosphate (R05789, EC 3.1.3.71). Catalysed by 2-phosphosulfolactate phosphatase: HWD60_11775.
- (2R)-3-Sulfolactate => 3-Sulfopyruvate. (2R)-3-Sulfolactate + NAD+ <=> 3-Sulfopyruvate + NADH + H+ (R07136, EC 1.1.1.37). Catalysed by malate dehydrogenase: mdh.
- D-Fructose 6-phosphate => D-Fructose 1,6-bisphosphate. ATP + D-Fructose 6-phosphate <=> ADP + D-Fructose 1,6-bisphosphate (R00756, EC 2.7.1.11). Catalysed by ATP-dependent phosphofructokinase / diphosphate-dependent phosphofructokinase: HWD60_08430, HWD60_13045.
- L-Serine => 5,10-Methylenetetrahydromethanopterin. L-Serine + 5,6,7,8-Tetrahydromethanopterin <=> 5,10-Methylenetetrahydromethanopterin + Glycine + H2O (R09099, EC 2.1.2.1). Catalysed by glycine hydroxymethyltransferase: HWD60_14470.
- 2-Phospho-D-glycerate <=> 3-Phospho-D-glycerate (R01518, EC 5.4.2.11). Catalysed by 2,3-bisphosphoglycerate-dependent phosphoglycerate mutase: gpmA (HWD60_09210).
- Formaldehyde => Formate + Methanol. 2 Formaldehyde + H2O <=> Formate + Methanol (R00614, EC 1.2.98.1). Catalysed by formaldehyde dismutase / methanol dehydrogenase: mdo (HWD60_01710).
- S-(Hydroxymethyl)glutathione => S-Formylglutathione. S-(Hydroxymethyl)glutathione + NAD+ <=> S-Formylglutathione + NADH + H+ (R06983, EC 1.1.1.284). Catalysed by S-(hydroxymethyl)glutathione dehydrogenase / alcohol dehydrogenase: HWD60_15880.
